Pathway: Carbon fixation pathways in prokaryotes - Chlorobaculum tepidum
KEGG pathway cte00720
Organism: Chlorobaculum tepidum (Prokaryotes > Bacteria > Chlorobiota > Chlorobaculum)
Projected from a reference pathway through KEGG orthologs, so not all of it need apply to this organism.
Class: Metabolism > Energy metabolism

[Reductive citrate cycle (Arnon-Buchanan cycle) (module M00173, complete in this genome)]
1. Acetyl-CoA => Pyruvate. 2 Reduced ferredoxin + Acetyl-CoA + CO2 + 2 H+ <=> 2 Oxidized ferredoxin + Pyruvate + CoA (R01196, EC 1.2.7.1, 1.2.7.11). Catalysed by 2-oxoglutarate/2-oxoacid ferredoxin oxidoreductase subunit alpha: CT0163; 2-oxoglutarate/2-oxoacid ferredoxin oxidoreductase subunit beta: CT0162; pyruvate-ferredoxin/flavodoxin oxidoreductase: nifJ (CT1628). Alternatively: Pyruvate + CoA + Oxidized flavodoxin <=> Acetyl-CoA + CO2 + Reduced flavodoxin (R10866, EC 1.2.8.1). Catalysed by pyruvate-ferredoxin/flavodoxin oxidoreductase: nifJ.
2. Pyruvate => Phosphoenolpyruvate. ATP + Pyruvate + Orthophosphate <=> AMP + Phosphoenolpyruvate + Diphosphate (R00206, EC 2.7.9.1). Catalysed by pyruvate, orthophosphate dikinase: ppd (CT1682).
3. Phosphoenolpyruvate => Oxaloacetate. Orthophosphate + Oxaloacetate <=> H2O + Phosphoenolpyruvate + CO2 (R00345, EC 4.1.1.31). Catalysed by phosphoenolpyruvate carboxylase: ppc (CT1640).
  Alternative to steps 2-3: Pyruvate => Oxaloacetate. ATP + Pyruvate + HCO3- <=> ADP + Orthophosphate + Oxaloacetate (R00344, EC 6.4.1.1). Catalysed by pyruvate carboxylase subunit B: oadA (CT0834).
4. Oxaloacetate => (S)-Malate. (S)-Malate + NAD+ <=> Oxaloacetate + NADH + H+ (R00342, EC 1.1.1.37). Catalysed by malate dehydrogenase: mdh (CT1507).
5. (S)-Malate <=> Fumarate. (S)-Malate <=> Fumarate + H2O (R01082, EC 4.2.1.2). Catalysed by fumarate hydratase, class I: fumA (CT0833).
6. Fumarate <=> Succinate. Quinone + Succinate <=> Hydroquinone + Fumarate (R02164, EC 1.3.5.1). Catalysed by succinate dehydrogenase flavoprotein subunit: sdhA (CT2267), CT2042; succinate dehydrogenase iron-sulfur subunit: sdhB (CT2266), CT2041; succinate dehydrogenase cytochrome b subunit: CT2268, CT2040.
7. Succinate => Succinyl-CoA. ATP + Succinate + CoA <=> ADP + Orthophosphate + Succinyl-CoA (R00405, EC 6.2.1.5). Catalysed by succinyl-CoA synthetase alpha subunit: sucD (CT0269); succinyl-CoA synthetase beta subunit: sucC (CT0380).
8. Succinyl-CoA => 2-Oxoglutarate. 2 Reduced ferredoxin + Succinyl-CoA + CO2 + 2 H+ <=> 2 Oxidized ferredoxin + 2-Oxoglutarate + CoA (R01197, EC 1.2.7.11, 1.2.7.3). Catalysed by 2-oxoglutarate/2-oxoacid ferredoxin oxidoreductase subunit alpha: CT0163; 2-oxoglutarate/2-oxoacid ferredoxin oxidoreductase subunit beta: CT0162.
9. 2-Oxoglutarate => Isocitrate. Isocitrate + NADP+ <=> 2-Oxoglutarate + CO2 + NADPH + H+ (R00267, EC 1.1.1.42). Catalysed by isocitrate dehydrogenase: icd (CT0351).
10. Isocitrate => cis-Aconitate. Isocitrate <=> cis-Aconitate + H2O (R01900, EC 4.2.1.3). Catalysed by aconitate hydratase 2 / 2-methylisocitrate dehydratase: acn (CT0543).
11. cis-Aconitate => Citrate. Citrate <=> cis-Aconitate + H2O (R01325, EC 4.2.1.3). Catalysed by aconitate hydratase 2 / 2-methylisocitrate dehydratase: acn.
12. Citrate => (3S)-Citryl-CoA. Reaction R01322. No gene is listed for this step.
13. (3S)-Citryl-CoA => Oxaloacetate + Acetyl-CoA. Reaction R00354. No gene is listed for this step.
  Alternative to steps 12-13: Citrate => Acetyl-CoA. ATP + Citrate + CoA <=> ADP + Orthophosphate + Acetyl-CoA + Oxaloacetate (R00352, EC 2.3.3.8). Catalysed by ATP-citrate lyase alpha-subunit: CT1088; ATP-citrate lyase beta-subunit: CT1089.

[Further reactions]
  Acetyl-CoA => Malonyl-CoA. ATP + Acetyl-CoA + HCO3- <=> ADP + Orthophosphate + Malonyl-CoA (R00742, EC 6.4.1.2). Catalysed by acetyl-CoA carboxylase, biotin carboxylase subunit: accC (CT0157); acetyl-CoA carboxylase carboxyl transferase subunit alpha: accA (CT0161); acetyl-CoA carboxylase carboxyl transferase subunit beta: accD (CT1555); acetyl-CoA carboxylase biotin carboxyl carrier protein: accB (CT0158).
  (R)-Methylmalonyl-CoA <=> Succinyl-CoA (R00833, EC 5.4.99.2). Catalysed by methylmalonyl-CoA mutase, C-terminal domain: CT0799.
  10-Formyltetrahydrofolate => 5,10-Methenyltetrahydrofolate. 5,10-Methenyltetrahydrofolate + H2O <=> 10-Formyltetrahydrofolate + H+ (R01655, EC 3.5.4.9). Catalysed by methylenetetrahydrofolate dehydrogenase (NADP+) / methenyltetrahydrofolate cyclohydrolase: mtd (CT0719); methenyltetrahydrofolate cyclohydrolase: CT0720.
  5,10-Methenyltetrahydrofolate => 5,10-Methylenetetrahydrofolate. 5,10-Methylenetetrahydrofolate + NADP+ <=> 5,10-Methenyltetrahydrofolate + NADPH (R01220, EC 1.5.1.5). Catalysed by methylenetetrahydrofolate dehydrogenase (NADP+) / methenyltetrahydrofolate cyclohydrolase: mtd.
  5,10-Methylenetetrahydrofolate => 5-Methyltetrahydrofolate. 5-Methyltetrahydrofolate + NAD+ <=> 5,10-Methylenetetrahydrofolate + NADH + H+ (R07168, EC 1.5.1.54). Catalysed by methylenetetrahydrofolate reductase (NADH): metF (CT1368).
  Acetyl phosphate <=> Acetate. ATP + Acetate <=> ADP + Acetyl phosphate (R00315, EC 2.7.2.1). Catalysed by acetate kinase: ackA (CT1525).
  Acetate => Acetyl-CoA. ATP + Acetate + CoA <=> AMP + Diphosphate + Acetyl-CoA (R00235, EC 6.2.1.1). Catalysed by acetyl-CoA synthetase: acs (CT1652).

[Modules complete in this genome]
  Reductive citrate cycle (Arnon-Buchanan cycle) (M00173)
